Organism: Bos taurus

## Reactions catalysed
L-Fucose + Adenosine triphosphate => Fucose 1-phosphate + Adenosine diphosphate

Enzyme or complex: L-fucose kinase (FUK protein, FUK, UniProt A6QP44)